Carbohydrate-active enzymes of one genome, by CAZy family (locus or protein name [GenBank protein]).
Glycoside Hydrolases (GH) in 11 proteins; GlycosylTransferases (GT) in 32 proteins; Carbohydrate Esterases (CE) in 2 proteins; Carbohydrate-Binding Modules (CBM) in 6 proteins

GH3
  ABX014_06115 (NagZ) [XCQ70921.1]
GH23
  ABX014_00615 (fragment) [XCQ70217.1]
  ABX014_00620 (fragment) [XCQ70218.2]
  ABX014_01175 [XCQ70286.1]
  ABX014_16765 [XCQ69784.2]
GH23+CBM50+CBM50
  ABX014_23475 [XEJ26324.1]
GH102
  ABX014_11060 [XEJ27047.1]
GH103
  ABX014_05060 (MltB) [XCQ70798.2]
GHnc
  ABX014_19535 [XEJ26396.1]
  ABX014_11655 [XEJ27001.1]
  ABX014_07365 (MltG) [XCQ71549.2]
GT2
  ABX014_07075 (fragment) [XCQ71054.1]
  ABX014_10625 (fragment) [XCQ69010.1]
  ABX014_11420 (fragment) [XCQ69097.1]
  ABX014_11430 (fragment) [XCQ69099.1]
  ABX014_10620 (fragment) [XCQ69009.1]
  ABX014_12155 (fragment) [XCQ69193.1]
  ABX014_12160 (fragment) [XCQ69194.1]
  ABX014_12150 (fragment) [XCQ69192.1]
  ABX014_22235 [XEJ25852.1]
  ABX014_21330 [XEJ27093.1]
  ABX014_21175 [XEJ27017.1]
  ABX014_23435 [XEJ26302.1]
  ABX014_21030 (fragment) [XEJ26961.1]
GT8
  ABX014_10640 (fragment) [XCQ69013.2]
GT19
  ABX014_14005 (LpxB) [XEJ26827.1]
GT25
  ABX014_10635 (fragment) [XCQ69012.1]
  ABX014_21325 [XEJ27092.1]
GT28
  ABX014_16605 (MurG) [XEJ26639.1]
GT30
  ABX014_17485 (fragment) [XCQ69878.1]
  ABX014_17490 (fragment) [XCQ69879.1]
  ABX014_17480 (fragment) [XCQ69877.1]
  ABX014_19965 (WaaA) [XEJ26570.1]
GT32
  ABX014_17120 (fragment) [XCQ71693.1]
  ABX014_11390 (fragment) [XCQ69093.1]
  ABX014_17125 (fragment) [XCQ69825.1]
  ABX014_20030 [XEJ26595.1]
  ABX014_21185 [XEJ27019.1]
GT51
  ABX014_05315 (MtgA) [XEJ25980.1]
  ABX014_18120 [XEJ26524.1]
GT104
  ABX014_10260 (EarP) [XEJ25642.1]
GT119
  ABX014_02385 (RodA) [XCQ70452.1]
  ABX014_16600 (FtsW) [XEJ26640.1]
CE11
  ABX014_11950 (fragment) [XCQ69173.1]
  ABX014_21060 (LpxC) [XEJ26982.1]
CBM50
  ABX014_01165 [XCQ70285.1]
  ABX014_13415 [XCQ69366.1]
  ABX014_13465 [XCQ69370.1]
  ABX014_20690 [XEJ26866.1]
  ABX014_06845 [XEJ25874.1]

This is Snodgrassella alvi Amel05.